Caffeine metabolism - Daphnia magna (water flea)
KEGG pathway dmk00232
Organism: Daphnia magna (water flea) (Eukaryotes > Animals > other Arthropods > Crustaceans)
Derived from the reference map by orthology, which does not show that the pathway is active here.
Class: Metabolism > Biosynthesis of other secondary metabolites

## Reactions
* 1-Methylxanthine => 1-Methyluric acid. 1-Methylxanthine + H2O + Oxygen <=> 1-Methyluric acid + Hydrogen peroxide (R07942, EC 1.17.3.2). Catalysed by xanthine dehydrogenase/oxidase: 116932201, ry (116935997).
* 1,3,7-Trimethyluric acid => 3,6,8-Trimethylallantoin. 1,3,7-Trimethyluric acid + Oxygen + 2 H2O <=> 3,6,8-Trimethylallantoin + CO2 + Hydrogen peroxide (R07981, EC 1.7.3.3). Catalysed by urate oxidase: Uro (116916130).
* 1,7-Dimethylxanthine => 1,7-Dimethyluric acid. 1,7-Dimethylxanthine + Oxygen + H2O <=> 1,7-Dimethyluric acid + Hydrogen peroxide (R07977, EC 1.17.3.2). Catalysed by xanthine dehydrogenase/oxidase: 116932201, ry.
* Theobromine => 3,7-Dimethyluric acid. Theobromine + H2O + Oxygen <=> 3,7-Dimethyluric acid + Hydrogen peroxide (R07978, EC 1.17.3.2). Catalysed by xanthine dehydrogenase/oxidase: 116932201, ry.
* 7-Methylxanthine => 7-Methyluric acid. 7-Methylxanthine + Oxygen + H2O <=> 7-Methyluric acid + Hydrogen peroxide (R07979, EC 1.17.3.2). Catalysed by xanthine dehydrogenase/oxidase: 116932201, ry.
